Folate biosynthesis in Candidatus Gracilibacteria bacterium HOT-871

Genome GCA_002761215.1 (Other_Bacteria); 1 of 9 orthologous groups present.

- FolA, Dihydrofolate reductase (COG0262; EC 1.5.1.3): BKN14_01465 (ATU05107.1, 182 aa)
  (6S)-5,6,7,8-tetrahydrofolate + NADP(+) = 7,8-dihydrofolate + NADPH + H(+)
Not found in this genome: FolE (COG0302), FolE2 (COG1469), NIF3 (COG0327), PhoA (COG1785), FolB (COG1539), FolK (COG0801), FolP (COG0294), FolC (COG0285)
